Carbohydrate-active enzymes of one genome, by CAZy family (locus or protein name [GenBank protein]).
Glycoside Hydrolases (GH) in 13 proteins; GlycosylTransferases (GT) in 42 proteins; Carbohydrate Esterases (CE) in 2 proteins; Carbohydrate-Binding Modules (CBM) in 2 proteins

GH3 (1): syc1159_d [BAD79349.1]
GH10 (1): syc0155_d [BAD78345.1]
GH23 (1): syc1961_d [BAD80151.1]
GH24 (1): syc0777_c [BAD78967.1]
GH38 (1): syc2388_d [BAD80578.1]
GH57 (1): syc2206_d [BAD80396.1]
GH77 (1): syc0527_c [BAD78717.1]
GH100 (1): syc1118_c (Lim17) [BAD79308.1]
GH102 (1): syc1123_d (MltA) [BAD79313.1]
GH116 (1): syc0686_c [BAD78876.1]
GHnc (1): syc0031_d [BAD78221.1]
GT1 (1): syc2061_c [BAD80251.1]
GT2 (11): syc0349_d [BAD78539.1]; syc0466_c [BAD78656.1]; syc1355_d (fragment) [BAD79545.1]; syc1446_d [BAD79636.1]; syc1052_c [BAD79242.1]; syc0377_c [BAD78567.1]; syc0157_d [BAD78347.1]; syc1243_c [BAD79433.1]; syc2012_d [BAD80202.1]; syc2068_c [BAD80258.1]; syc1941_d [BAD80131.1]
GT2+GT4 (1): syc1449_c [BAD79639.1]
GT4 (11): syc0944_c [CAD67523.1]; syc2193_d [BAD80383.1]; syc0730_d (Sps) [BAD78920.1]; syc2208_c [BAD80398.1]; syc0558_c [BAD78748.1]; syc2067_c [BAD80257.1]; syc1126_d [BAD79316.1]; syc2176_c (probable fragment) [BAD80366.1]; syc0083_c [BAD78273.1]; syc2194_d [BAD80384.1]; syc2070_c [BAD80260.1]
GT5 (1): syc1589_d (GlgA) [BAD79779.1]
GT8 (1): syc0993_d [BAD79183.1]
GT9 (1): syc0847_c [BAD79037.1]
GT19 (1): syc0610_c (LpxB) [BAD78800.1]
GT26 (1): syc2435_c [BAD80625.1]
GT28 (1): syc1790_c (MurG) [BAD79980.1]
GT35 (1): syc1269_d (GlgP) [BAD79459.1]
GT41 (1): syc1448_d [BAD79638.1]
GT47 (1): syc1452_c [BAD79642.1]
GT51 (3): syc2096_d [BAD80286.1]; syc1539_c [BAD79729.1]; syc0752_c (probable fragment) [BAD78942.1]
GT119 (2): syc0445_d (RodA) [BAD78635.1]; syc1189_d (FtsW) [BAD79379.1]
GT121 (2): syc1156_d [BAD79346.1]; syc1371_c [BAD79561.1]
GTnc (1): syc0178_d [BAD78368.1]
CE9 (1): syc1078_d (NagA) [BAD79268.1]
CE11 (1): syc0613_c (LpxC) [BAD78803.1]
CBM48+GH13 (2): syc0464_c (GlgB) [AAB39038.1]; syc1418_d [BAD79608.1]

This is Synechococcus elongatus PCC 6301.